# Photosynthesis > photophosphorylation > photosystem II > assembly > LHCII-stabilizing factor  (SEP3)

Organism: Cucumis sativus
Source: MapMan bin assignment (MapMan store resource 536)

Genes assigned to this bin (2):
- csav3_4g004370
- csav3_3g002290

Identifier: 1.1.1.3.21
Parent bin: Photosynthesis > photophosphorylation > photosystem II > assembly
